Organism: Aspergillus fumigatus Af293. Proteins placed by automatic annotation (unreviewed entries).

Sub-pathway: L-cysteine from L-homocysteine and L-serine
Step 1 of 2: cystathionine beta-synthase (EC 4.2.1.22). Genes: AFUA_2G07620 (Q4X256)
  L-homocysteine + L-serine = L,L-cystathionine + H2O [RHEA:10112]

Pathway: L-cysteine biosynthesis (amino-acid biosynthesis) in Aspergillus fumigatus Af293.
